A KEGG organism pathway
Organism: Microcebus murinus (gray mouse lemur) (Eukaryotes > Animals > Mammals > Primates)
Genes are placed on KEGG's reference pathway by orthology. The organism may not use every step.

## Interactions and regulation (reference wiring, genes placed by orthology)
* Key: -> activation, -| inhibition, => induced expression, =| repressed expression, --- binding, -+- dissociation, ..> indirect effect, -/- lost interaction, ... state change.
* EGFR -> GRB2
* SOS2/SOS1 --- GRB2
* KRAS --- GRB2
* KRAS -> BRAF
* BRAF phosphorylates MAP2K1
* MAP2K1 phosphorylates MAPK6/MAPK3/MAPK1
* MAPK6/MAPK3/MAPK1 phosphorylates ETS1
* MAPK6/MAPK3/MAPK1 -| ETV7/ETV6

## Genes
* SPIRE2 (105855936): spire [K02098]
* SPIRE1 (105860919): spire [K02098]
* PIWIL2 (105857143): aubergine [K02156]
* PIWIL4 (105857354): aubergine [K02156]
* PIWIL1 (105872756): aubergine [K02156]
* PIWIL3 (105877747): aubergine [K02156]
* FMN2 (105856506): formin-2 isoform X1 [K02184]
* NOTCH1 (105880779): neurogenic locus notch homolog protein 1 [K02599]
* CPEB2 (105856086): cytoplasmic polyadenylation element-binding protein [K02602]
* CPEB1 (105870574): cytoplasmic polyadenylation element-binding protein [K02602]
* CPEB4 (105871878): cytoplasmic polyadenylation element-binding protein [K02602]
* CPEB3 (105872069): cytoplasmic polyadenylation element-binding protein [K02602]
* ETS1 (105875343): protein C-ets-1 isoform X1 [K02678]
* SOS2 (105867678): son of sevenless homolog 2 [K03099]
* SOS1 (105884529): son of sevenless homolog 1 [K03099]
* ETV7 (105861447): ETS translocation variant 6/7 [K03211]
* ETV6 (105865159): ETS translocation variant 6/7 [K03211]
* EGFR (105877217): epidermal growth factor receptor isoform X1 [K04361; EC 2.7.10.1]
* GRB2 (105878936): growth factor receptor-bound protein 2 [K04364]
* BRAF (105873244): serine/threonine-protein kinase B-raf isoform X1 [K04365; EC 2.7.11.1]
* MAP2K1 (105868083): dual specificity mitogen-activated protein kinase kinase 1 [K04368; EC 2.7.12.2]
* MAPK6 (105870697): mitogen-activated protein kinase 1/3 [K04371; EC 2.7.11.24]
* MAPK3 (105871124): mitogen-activated protein kinase 3 [K04371; EC 2.7.11.24]
* MAPK1 (105877796): mitogen-activated protein kinase 1 [K04371; EC 2.7.11.24]
* KRAS (105857286): GTPase KRas isoform X1 [K07827]
* NOTCH2 (105869800): neurogenic locus notch homolog protein 2 [K20994]
* NOTCH3 (105867903): LOW QUALITY PROTEIN: neurogenic locus notch homolog protein 3 [K20995]
* NOTCH4 (105858142): neurogenic locus notch homolog protein 4 isoform X1 [K20996]

Name of this pathway: Dorso-ventral axis formation - Microcebus murinus (gray mouse lemur)
KEGG pathway mmur04320
Class: Organismal Systems > Development and regeneration
